Pentose and glucuronate interconversions - Halorussus limi
KEGG pathway halx00040
Organism: Halorussus limi (Prokaryotes > Archaea > Methanobacteriota > Halorussus)
Derived from the reference map by orthology, which does not show that the pathway is active here.
Class: Metabolism > Carbohydrate metabolism

## Reactions
- UDP-glucose <=> UDP-glucuronate. UDP-glucose + H2O + 2 NAD+ <=> UDP-glucuronate + 2 NADH + 2 H+ (R00286, EC 1.1.1.22). Catalysed by UDPglucose 6-dehydrogenase: M0R89_17610.
- Xylitol <=> D-Xylulose. Xylitol + NAD+ <=> D-Xylulose + NADH + H+ (R01896, EC 1.1.1.14). Catalysed by L-iditol 2-dehydrogenase: M0R89_14280.
- 2,5-Dioxopentanoate => 2-Oxoglutarate. 2,5-Dioxopentanoate + NAD+ + H2O <=> 2-Oxoglutarate + NADH + H+ (R11768, EC 1.2.1.-). Catalysed by alpha-ketoglutaric semialdehyde dehydrogenase: M0R89_04875.
- D-Xylulose <=> D-Lyxose (R01898, EC 5.3.1.15). Catalysed by D-lyxose ketol-isomerase: M0R89_19315.
- D-Xylose => D-Xylono-1,4-lactone. D-Xylose + NADP+ <=> D-Xylono-1,4-lactone + NADPH + H+ (R12643, EC 1.1.1.424). Catalysed by D-xylose 1-dehydrogenase (NADP+, D-xylono-1,4-lactone-forming): M0R89_09680, M0R89_16690.
- 4-Deoxy-L-threo-hex-4-enopyranuronate <=> 5-Dehydro-4-deoxy-D-glucuronate (R13196, EC 4.2.99.25). Catalysed by unsaturated pyranuronate lyase: M0R89_03700, M0R89_21430.
